1,6-anhydro-N-acetylmuramate degradation in Pantoea wallisii

Class: Amino-sugar metabolism. Proteins placed by automatic annotation (unreviewed entries).

Member: anhydro-N-acetylmuramic acid kinase (EC 2.7.1.170). Genes: anmK (HA48_06515, A0A1X1DBH6)
  1,6-anhydro-N-acetyl-beta-muramate + ATP + H2O = N-acetyl-D-muramate 6-phosphate + ADP + H(+) [RHEA:24952]
Member: N-acetylmuramic acid 6-phosphate etherase (EC 4.2.1.126). Genes: murQ (HA48_00540, A0A1X1DF34)
  N-acetyl-D-muramate 6-phosphate + H2O = N-acetyl-D-glucosamine 6-phosphate + (R)-lactate [RHEA:26410]
